N(7)-methylguanine-tRNA biosynthesis in Martinezella leucaenae

Class: tRNA modification. Proteins placed by automatic annotation (unreviewed entries).

Member: tRNA (guanine(46)-N(7))-methyltransferase (EC 2.1.1.33). Genes: trmB (GGE60_001601, A0A7W7EKT5)
  guanosine(46) in tRNA + S-adenosyl-L-methionine = N(7)-methylguanosine(46) in tRNA + S-adenosyl-L-homocysteine [RHEA:42708]
